Sulfur metabolism - Acidovorax sacchari
KEGG pathway asah00920
Organism: Acidovorax sacchari (Prokaryotes > Bacteria > Betaproteobacteria > Acidovorax)
Genes are placed on KEGG's reference pathway by orthology. The organism may not use every step.
Only part of this genome's gene assignments is listed here.
Class: Metabolism > Energy metabolism

Assimilatory sulfate reduction, sulfate => H2S (module M00176, complete in this genome):
1) Sulfate <=> Adenylyl sulfate. ATP + Sulfate <=> Diphosphate + Adenylyl sulfate (R00529, EC 2.7.7.4). Catalysed by sulfate adenylyltransferase subunit 2: cysD (AVXHC19_23540).
2) Adenylyl sulfate => 3'-Phosphoadenylyl sulfate. Reaction R00509.
3) 3'-Phosphoadenylyl sulfate => Sulfite. Thioredoxin + 3'-Phosphoadenylyl sulfate <=> Thioredoxin disulfide + Sulfite + Adenosine 3',5'-bisphosphate (R02021, EC 1.8.4.8). Catalysed by phosphoadenosine phosphosulfate reductase: AVXHC19_04030.
4) Sulfite <=> Hydrogen sulfide. Reaction R00858 or R00859.

Further reactions:
  3-(Methylthio)propanoyl-CoA => 3-(Methylthio)acryloyl-CoA. 3-(Methylthio)propanoyl-CoA + Acceptor <=> 3-(Methylthio)acryloyl-CoA + Reduced acceptor (R11130, EC 1.3.99.41). Catalysed by 3-(methylsulfanyl)propanoyl-CoA dehydrogenase: AVXHC19_41530.
  L-Serine => O-Acetyl-L-serine. L-Serine + Acetyl-CoA <=> O-Acetyl-L-serine + CoA (R00586, EC 2.3.1.30). Catalysed by serine O-acetyltransferase: cysE (AVXHC19_32290).
  O-Succinyl-L-homoserine + Hydrogen sulfide => Succinate + L-Homocysteine. O-Succinyl-L-homoserine + Hydrogen sulfide <=> L-Homocysteine + Succinate (R01288, EC 2.5.1.-). Catalysed by O-succinylhomoserine sulfhydrylase: AVXHC19_19050.
  Alkanesulfonate => Sulfite. Alkanesulfonate + Reduced FMN + Oxygen <=> Aldehyde + FMN + Sulfite + H2O (R07210, EC 1.14.14.5). Catalysed by FMN reductase: msuE_1 (AVXHC19_08680), ssuE (AVXHC19_23650), msuE_2 (AVXHC19_25990); alkanesulfonate monooxygenase: ssuD (AVXHC19_23670).
  Dimethyl sulfone => Methanesulfonic acid. Dimethyl sulfone + 2 Reduced FMN + 2 Oxygen <=> Methanesulfonic acid + Formaldehyde + 2 FMN + 2 H2O (R10203, EC 1.14.14.35). Catalysed by dimethylsulfone monooxygenase: sfnG (AVXHC19_08670).
  Methanesulfonic acid => Sulfite. Methanesulfonic acid + Reduced FMN + Oxygen <=> FMN + Sulfite + H2O + Formaldehyde (R10206, EC 1.14.14.34, 1.14.14.5). Catalysed by FMN reductase: msuE_1, ssuE, msuE_2; alkanesulfonate monooxygenase: ssuD.

Other genes on the map:
  cysT (AVXHC19_27790): sulfate/thiosulfate transport system permease protein [K02046]
  tauA (AVXHC19_00560): taurine transport system substrate-binding protein [K15551]
  AVXHC19_23660: sulfonate ABC transporter substrate-binding protein [K15553]
  AVXHC19_26730: ABC transporter substrate-binding protein [K15553]
  AVXHC19_42510: ABC transporter substrate-binding protein [K15553]

Modules complete in this genome:
  Cysteine biosynthesis, serine => cysteine (M00021)
  Assimilatory sulfate reduction, sulfate => H2S (M00176)
